Organism: Oryza sativa Kitaake
Source: MapMan bin assignment (PLAZA 5.0)

Genes assigned to this bin (3):
- OsKitaake01g203500
- OsKitaake01g359500
- OsKitaake02g155700

MapMan bin: Photosynthesis > photophosphorylation > photosystem I > assembly and maintenance > assembly factor (YCF4)
Identifier: 1.1.4.3.4
Parent bin: Photosynthesis > photophosphorylation > photosystem I > assembly and maintenance
